A pathway in Equus caballus.

Interactions:
- IL2RG {P} leads to JAK3 {P}
- JAK3 {P} leads to PTK2B {P} (IL-2 stimulation leads to a direct physical association of Pyk2 with JAK3 in COS7 cells.)
- JAK3 {P} leads to JAK3 {P}
- JAK3 {P} leads to JAK1 {P} + STAT5B {P} (Simulation of IL-2 receptor complex induces the phosphorylation and activation of JAK3 which phosphorylate JAK1 in U4A cells.)
- JAK3 {P} leads to STAT5A {P}
- JAK3 {P} leads to STAT3 {P} (Stimulation of IL-2 receptor complex induces the phosphorylation of STAT3 by JAK3 in 3T3 cells expressing IL-2 receptor subunits.)
- JAK1 {P} leads to IL2RB {P} (Stimulation of IL-2 receptor complex induces the phosphorylation and activation of JAK1 which subsequently auguments the phosphorylation of IL-2RB at Tyr 364, Tyr 418 as well as Tyr 536 in COS-1 cells overexpressing JAK1.)
- JAK1 {P} leads to SHC1 {P} (Stimulation of IL-2 receptor complex by IL-2 stimulation leads to association of Shc1 with IL-2 receptor beta chain via its PTB domain and subsequent tyrosine phosphorylation of Shc1 by JAK1 in 32D cells.)
- JAK1 {P} leads to LCK
- JAK1 {P} leads to PIK3R1 {P}
- SHC1 {P} leads to GRB2 (IL-6 stimulates rapid phosphorylation of SHC1 at Tyr 427 and its interaction with SH2 domain of GRB2 in DeFew-IL-6R/gp130 cells.)
- SHC1 {P} leads to CBL
- GRB2 leads to GAB2 {P}
- GRB2 leads to CBL (IL-2 stimulates the interaction of CBL with SH3 domain of GRB2 in Kit 225 cells.)
- GRB2 leads to SOS1 (Stimulation of the IL-2 receptor complex induces the tyrosine phosphorylation of SHC1 and its association with GRB2-SOS1 complex in CTLL2 cells.)
- GRB2 leads to PTPN11 {P} + CRKL
- GAB2 {P} leads to PIK3R1 {P} (IL-2 stimulates the phosphorylation dependent interaction between GAB2, GRB2, SHP2 and p85 subunit of PI3k in NK3.3 and Kit225 cells.)
- GAB2 {P} leads to PTPN11 {P}
- GAB2 {P} leads to CRKL
- PIK3R1 {P} leads to PTPN11 {P}
- PIK3R1 {P} leads to AKT1 {P} (dashed line)
- PTPN11 {P} leads to STAT5B {P} + STAT5A {P}
- STAT5B {P} leads to STAT5A (Stimulation of IL-2 receptor complex with IL-2 induces heteromerization of STAT5A and STAT5B and thus leading to their translocation to the nucleus in COS-7 cells and peripherial blood lymphocytes.)
- STAT5B {P} leads to NMI
- STAT5A leads to STAT5A {P} [nucleus] (dashed line)
- AKT1 {P} leads to FOXO3 (Stimulation of IL-2 receptor complex with IL-2 induces AKT dependent phosphorylation of FOXO3 leading to its rapid inactivation and thereby preventing FOXO3 nuclear translocation in CD4+ T cells.)
- AKT1 {P} leads to MAPT (dashed line)
- MAPT leads to RPS6KB1 (dashed line)
- CBL leads to PIK3R1 {P} (IL-2 stimulates the interaction of phosphorylated CBL with SH2 domain of p85 subunit of PI3K in Kit 225 cells.)
- CBL leads to CRKL
- SOS1 leads to HRAS (SOS recruitment to the cytoplasmic side of the plasma membrane induces the GDP to GTP exchange and activation of RAS.)
- HRAS leads to RAF1 {P} (Activated RAS binds to RAF1 and leads to the activation of RAF1.)
- RAF1 {P} leads to MAP2K1 {P} (dashed line; Activation of RAF induces the phosphorylation and activation of MEKs)
- LCK leads to IL2RB {P}
- LCK leads to PIK3R1 {P} (Stimulation of Il-2 receptor complex leads to the interaction of LCK with P85 subunit of PI3K in HT2 cells. Subsequently, LCK also phosphorylates p85 subunit of PI3K.)
- STAT3 {P} leads to STAT3 (Stimulation of IL-2 receptor complex with IL-2 induces homodimerization of STAT3 in T-lymphocytes and natural killer cells.)
- STAT3 leads to STAT3 {P} [nucleus] (dashed line)
- SOCS3 inhibits JAK1 {P}
- FYN {P} leads to PIK3R1 {P}
- vesicle -- Ligand
- STAT1 {P} leads to STAT1 (Stimulation of IL-2 receptor complex with IL-2 induces homomerization of STAT1 in T-lymphocytes and natural killer cells.)
- STAT1 leads to STAT3 + STAT1 {P} [nucleus] (Stimulation of IL-2 receptor complex with IL-2 induces the formation of STAT1 and STAT3 heterodimer in T-lymphocytes and natural killer cells.)
- STAT1 leads to STAT1 {P} [nucleus] (dashed line)
- RPS6KB2 leads to RPS6 (Stimulation of IL-2 receptor complex with IL-2 induces phosphorylation of 40S ribosomal subunit S6 by p70S6 kinase in Kit 225 cells.)
- RPS6 leads to AKT dependent (dashed line)
- MAP2K2 {P} leads to MAPK1 {P} (dashed line)
- STAT5B [nucleus] -> CCND2 RNA [nucleus] (transcription/translation)
- STAT5B [nucleus] -> IL2RA [nucleus] (transcription/translation)
- MAPK3 {P} leads to Ras-MAPK cascade (dashed line)

Also drawn, without a connecting line: FOS RNA; JUN RNA; BCL2 RNA; MYC RNA

Genes and proteins (42): STAT5B, STAT3, STAT1, MAPK1, AKT1, CBL, GAB2, MAP2K2, SHC1, FYN, IL2, CRKL, LCK, IL2RG, IL2RA, RPS6, CCND2, MYC, FOS, JUN, BCL2, MAPT, SOS1, RAF1, MAP2K1, IL2RB, CISH, FOXO3, GRB2, JAK3, MAPK3, PTK2B, PTPN11, RPS6KB1, RPS6KB2, JAK1, STAT5A, SYK, NMI, SOCS3, PIK3R1, HRAS

Pathway name: IL2 signaling
Organism: Equus caballus. WikiPathways WP49.
This pathway was inferred from Homo sapiens pathway WP49.gpml (WP49_r141561) with a 94.0% conversion rate.
Classified as: Interleukin mediated signaling pathway; interleukin-2 signaling pathway

IL-2 is a multifunctional cytokine with pleiotropic effects on several cells of the immune system. IL-2 was originally discovered as a T cell growth factor, but it was also found to have actions related to B cell proliferation, and cytolytic activity of natural killer cells. IL-2 also activates lymphokine activated killer cells. In contrast to its proliferative effects, IL-2 also has potent activity in a process known as activation-induced cell death. More recently, IL-2 was shown to promote tolerance through its effects on regulatory T cell development. IL-2 clinically has anti-cancer effects as well as utility in supporting T cell numbers in HIV/AIDS. There are three classes of IL-2 receptors, binding IL-2 with low, intermediate, or high-affinity. The low affinity receptor (IL-2Rα alone) is not functional; signaling by IL-2 involves either the high affinity hetero-trimeric receptor containing IL-2Rα, IL-2Rβ and the common cytokine receptor gamma chain (originally named IL-2Rγ and now generally denoted as γc) or the intermediate affinity heterodimeric receptor composed of IL-2Rβ and γc. IL-2 stimulation induces the activation of the Janus family tyrosine kinases JAK1 and JAK3, which associate with IL-2Rβ and γc, respectively. These kinases in turn phosphorylate IL-2Rβ and induce tyrosine phosphorylation of STATs (signal transducers and activators of transcription) and various other downstream targets. The downstream signaling pathways activated by IL-2 also involves mitogen-activated protein kinase and phosphoinositide 3-kinase signaling modules, leading to both mitogenic and anti-apoptotic signals.
Please access this pathway at NetSlim database. NetPath is a collaborative project between PandeyLab at Johns Hopkins University (http://pandeylab.igm.jhmi.edu) and the Institute of Bioinformatics (http://www.ibioinformatics.org). If you use this pathway, please cite the NetPath website until the pathway is published.

Diagram labels: Legend; mRNA; Protein; Enzyme complex; Protein-protein interaction; Leads to through unknown mechanism; Protein - protein dissociation; Positive regulation of gene expression; Negative regulation of gene expression; Auto catalysis; Acetylation; Deacetylation; Phosphorylation; Dephosphorylation; Inhibition; Transport; Induced catalysis; Translocation; Cytoplasm; Nucleus; mediated gene expression; gene expression
References:
- Kandasamy K et al. (2010) NetPath: a public resource of curated signal transduction pathways. Genome Biol. PMID 20067622